A KEGG organism pathway
Organism: Halobacteriovorax marinus (Prokaryotes > Bacteria > Bdellovibrionota > Halobacteriovorax)
Genes are placed on KEGG's reference pathway by orthology. The organism may not use every step.

Interactions and regulation (reference wiring, genes placed by orthology)
- Key: -> activation, -| inhibition, => induced expression, =| repressed expression, --- binding, -+- dissociation, ..> indirect effect, -/- lost interaction, ... state change.
- cheA -> cheY group (cheY, BMS_2364 [cheY], BMS_1535 [cheY], BMS_2846 [cheY], BMS_2347 [cheY], BMS_2062 [cheY]); cheB (phosphorylation)
- cheB -> BMS_0294 [mcp] group (BMS_0294 [mcp], BMS_1182 [mcp], BMS_1079 [mcp], BMS_1091 [mcp], BMS_1224 [mcp], BMS_2634 [mcp], BMS_3330 [mcp]) (demethylation, inhibition)
- BMS_0294 [mcp] group -> the complex of cheW + cheA
- cheY group ..> the complex of fliN + fliM + fliG
- the complex of fliN + fliM + fliG ..> the complex of motA + motB
- cheD -> BMS_0294 [mcp] group
- cheR/BMS_2633 [cheR] -> BMS_0294 [mcp] group (methylation, inhibition)
- BMS_2172 [cheX] -| cheY group (dephosphorylation)
- fliN -| cheY group (dephosphorylation)
- D-Ribose -> BMS_1118 [rbsB]
- Dipeptide -> dppA

Genes
- BMS_0294: putative methyl-accepting chemotaxis sensory transducer [K03406]
- BMS_1182: putative methyl-accepting chemotaxis citrate transducer [K03406]
- BMS_1079: putative methyl-accepting chemotaxis protein [K03406]
- BMS_1091: putative methyl-accepting chemotaxis protein [K03406]
- BMS_1224: putative methyl-accepting chemotaxis protein [K03406]
- BMS_2634: putative methyl-accepting chemotaxis protein [K03406]
- BMS_3330: putative methyl-accepting chemotaxis protein [K03406]
- BMS_1118: putative D-ribose-binding protein precursor [K10439]
- dppA (BMS_2374): periplasmic dipeptide transport protein precursor [K12368]
- cheA (BMS_2637): chemotaxis two-component sensor kinase [K03407; EC 2.7.13.3]
- cheW (BMS_1082): putative chemotaxis protein [K03408]
- cheW (BMS_2636): positive regulator of CheA protein activity [K03408]
- BMS_2364: putative regulatory protein [K03413]
- cheY (BMS_0188): chemotaxis protein cheY homologue [K03413]
- BMS_1535: putative chemotaxis protein CheY [K03413]
- cheY (BMS_2170): chemotaxis protein CheY [K03413]
- BMS_2846: putative chemotaxis protein [K03413]
- BMS_2347: putative chemotaxis regulatory protein [K03413]
- BMS_2062: putative two-component system, response regulator [K03413]
- BMS_2172: conserved hypothetical protein [K03409]
- cheB (BMS_2632): chemotaxis response regulator protein-glutamate methylesterase [K03412; EC 3.1.1.61, 3.5.1.44]
- cheD (BMS_1081): putative methylation of MCP proteins-related protein [K03411; EC 3.5.1.44]
- cheR (BMS_1080): putative chemotaxis protein methyltransferase [K00575; EC 2.1.1.80]
- BMS_2633: putative chemotactic response, glutamate methyltransferase fusion protein [K00575; EC 2.1.1.80]
- fliG (BMS_2928): flagellar motor switch protein [K02410]
- fliM (BMS_0556): flagellar motor switch protein FliM [K02416]
- fliN (BMS_0557): flagellar motor switch protein FliN [K02417]
- motA (BMS_2700): putative chemotaxis MotA protein [K02556]
- motB (BMS_2699): putative sodium-driven polar flagellar protein [K02557]

The pathway described above: Bacterial chemotaxis - Halobacteriovorax marinus
KEGG pathway bmx02030
Class: Cellular Processes > Cell motility
